# RNA biosynthesis > transcriptional regulation > Homeobox  transcription factor superfamily > transcription factor (zf-HD)

Organism: Sequoiadendron giganteum
Source: MapMan bin assignment (PLAZA 5.0)

Genes assigned to this bin (9):
SEGI_00296, SEGI_08568, SEGI_09120, SEGI_15986, SEGI_18522, SEGI_28781, SEGI_31120, SEGI_35720, SEGI_40600

Identifier: 15.5.3.12
Parent bin: RNA biosynthesis > transcriptional regulation > Homeobox  transcription factor superfamily
